Pathway: Retinol metabolism - Cydia strobilella (spruce-seed moth)
KEGG pathway cstb00830
Organism: Cydia strobilella (spruce-seed moth) (Eukaryotes > Animals > Insects > Lepidoptera)
Derived from the reference map by orthology, which does not show that the pathway is active here.
Class: Metabolism > Metabolism of cofactors and vitamins

## Reactions
  Retinoate => all-trans-Retinoyl-beta-glucuronide. Retinoate + UDP-glucuronate <=> all-trans-Retinoyl-beta-glucuronide + UDP (R02902, EC 2.4.1.17). Catalysed by glucuronosyltransferase: 134742180, 134743957, 134743958, 134744274, 134745578, 134745579, 134745580, 134745619, 134745621, 134745622, 134746020, 134746082, UGT46A2 (134746094), 134746198, 134746289, 134747837, 134747838, UGT44A1 (134747839), 134747928, 134747929, Ugt2 (134748297), UGT47A1 (134748608), 134748903, 134748904, 134748910, 134750679, 134750793, UGT41A1 (134752295), 134755481, 134755748, 134755757.
  11-cis-Retinol => 11-cis-Retinyl palmitate. Palmitoyl-CoA + 11-cis-Retinol <=> CoA + 11-cis-Retinyl palmitate (R08381, EC 2.3.1.76). Catalysed by diacylglycerol O-acyltransferase 1: mdy (134740627).
  9-cis-Retinol <=> 9-cis-Retinal. 9-cis-Retinol + NADP+ <=> 9-cis-Retinal + NADPH + H+ (R08383, EC 1.1.1.-). Catalysed by dehydrogenase/reductase SDR family member 4: Dhrs4 (134745512); retinol dehydrogenase 12: 134743360, 134743690, 134743719, 134750363, 134751149, 134752560, 134754909, 134755184.
  Retinol <=> Retinal. Retinol + NAD+ <=> Retinal + NADH + H+ (R02124, EC 1.1.1.1, 1.1.1.105). Catalysed by S-(hydroxymethyl)glutathione dehydrogenase / alcohol dehydrogenase: Fdh (134745552); all-trans-retinol dehydrogenase (NAD+): 134746572, 134746573, 134755669, 134755672, 134756192.
  Retinol => Retinyl ester. Acyl-CoA + Retinol <=> CoA + Retinyl ester (R02366, EC 2.3.1.76). Catalysed by diacylglycerol O-acyltransferase 1: mdy.
  Retinol <=> Retinyl palmitate. Palmitoyl-CoA + Retinol <=> CoA + Retinyl palmitate (R02367, EC 2.3.1.76). Catalysed by diacylglycerol O-acyltransferase 1: mdy.
  Retinol <=> Retinal. Retinol + NADP+ <=> Retinal + NADPH + H+ (R08379, EC 1.1.1.300). Catalysed by dehydrogenase/reductase SDR family member 4: Dhrs4; retinol dehydrogenase 12: 134743360, 134743690, 134743719, 134750363, 134751149, 134752560, 134754909, 134755184; retinol dehydrogenase 13: 134748151.
